Organism: Tripterygium wilfordii
Source: MapMan bin assignment (PLAZA 5.0)

FCP families (25):
TWI53G0240, TWI39G0456, TWI53G0651, TWI09G0042, TWI53G2106, TWI38G1202, TWI75G1568, TWI09G0140, TWI75G1530, TWI63G0661, TWI63G1431, TWI53G1141, TWI18G0246, TWI53G0970, TWI59G0454, TWI73G0476, TWI38G1276, TWI53G0360, TWI09G1026, TWI32G1214, TWI74G0235, TWI81G1023, TWI36G0606, TWI32G0665, TWI09G1552

Subgroup 2 (1):
TWI81G0484

MapMan bin: Protein modification > phosphorylation > protein aspartate phosphatase superfamily
Identifier: 18.4.26
Parent bin: Protein modification > phosphorylation
Child terms with annotated genes: Protein modification > phosphorylation > protein aspartate phosphatase superfamily > FCP phosphatase families (25); Protein modification > phosphorylation > protein aspartate phosphatase superfamily > phosphatase (EYA) (1)
